One subsystem of Gut microbiome atlas model msp_0293, a genome-scale metabolic model of unclassified Bacteroides (metagenomic species pangenome msp_0293): 7 reactions.
The model file names no subsystems; reactions are grouped by the subsystem or pathway that their identifiers have in BiGG, VMH, KEGG or MetaCyc, so a group may be only a fragment of its pathway.

reaction | equation | compartment | EC | gene rule | PMID
5alpha-pregnane-3,20-dione:NADP+ 5-oxidoreductase | NADPH + H+ + Progesterone -> NADP + 5alpha-Pregnane-3,20-dione | cytosol | 1.3.1.30 | - | -
Estrone 3-sulfate sulfohydrolase | H2O + Estrone 3-sulfate -> Sulfate + H+ + Estrone | cytosol | 3.1.6.1 | - | -
Cortolone:NAD+ oxidoreductase | NADH + H+ + Urocortisone -> NAD + Cortolone | cytosol | 1.1.1.53 | - | -
Cortol:NAD+ oxidoreductase | NADH + H+ + Urocortisol -> NAD + Cortol | cytosol | 1.1.1.53 | - | -
3alpha,20alpha,21-Trihydroxy-5beta-pregnane-11-one:NAD+ | NADH + H+ + 5beta-Pregnane-3alpha,21-diol-11,20-dione -> NAD + 3alpha,20alpha,21-Trihydroxy-5beta-pregnane-11-one | cytosol | 1.1.1.53 | - | -
Pregnanediol:NAD+ oxidoreductase | NADH + H+ + 3alpha-Hydroxy-5beta-pregnane-20-one -> NAD + Diol | cytosol | 1.1.1.53 | - | -
5alpha-Dihydrodeoxycorticosterone:NADP+ 5-oxidoreductase | NADPH + H+ + DOC <-> NADP + Allopregnane-21-ol-3,20-dione | cytosol | 1.3.1.30 | - | -

Subsystem: Steroid hormone biosynthesis